Organism: Rhizophagus irregularis DAOM 181602=DAOM 197198. Proteins placed by automatic annotation (unreviewed entries).

Other members. Genes: GLOIN_2v1552896 (A0A2P4QGU3)

Pathway: IMP biosynthesis via salvage pathway (purine metabolism) in Rhizophagus irregularis DAOM 181602=DAOM 197198.
